Organism: Blumeria hordei DH14. Proteins placed by automatic annotation (unreviewed entries).

Sub-pathway: 4-aminobenzoate from chorismate
Step 1 of 2: aminodeoxychorismate synthase (EC 2.6.1.85). Genes: BGHDH14_bgh00592 (N1JDI1)
  chorismate + L-glutamine = 4-amino-4-deoxychorismate + L-glutamate [RHEA:11672]

Sub-pathway: 7,8-dihydrofolate from 2-amino-4-hydroxy-6-hydroxymethyl-7,8-dihydropteridine diphosphate and 4-aminobenzoate
Step 1 of 2: dihydropteroate synthase (EC 2.5.1.15); 2-amino-4-hydroxy-6-hydroxymethyldihydropteridine diphosphokinase (EC 2.7.6.3); dihydroneopterin aldolase (EC 4.1.2.25). Genes: BGHDH14_bgh00599 (N1JC89)
  (7,8-dihydropterin-6-yl)methyl diphosphate + 4-aminobenzoate = 7,8-dihydropteroate + diphosphate [RHEA:19949]
  6-hydroxymethyl-7,8-dihydropterin + ATP = (7,8-dihydropterin-6-yl)methyl diphosphate + AMP + H(+) [RHEA:11412]
  7,8-dihydroneopterin = 6-hydroxymethyl-7,8-dihydropterin + glycolaldehyde [RHEA:10540]

Not placed at a step:
Other members. Genes: BGHDH14_bgh00631 (N1JGW1)

Pathway: tetrahydrofolate biosynthesis (cofactor biosynthesis) in Blumeria hordei DH14.
